One subsystem of EMBL GEMs Streptococcus henryi DSM 19005, a genome-scale metabolic model of Streptococcus henryi DSM 19005: 89 reactions and 49 genes.
The model file names no subsystems; reactions are grouped by the subsystem or pathway that their identifiers have in BiGG, VMH, KEGG or MetaCyc, so a group may be only a fragment of its pathway.

- 2',3'-Cyclic UMP + H2O -> 3'-UMP + H+ in the periplasm. 2',3'-cyclic-nucleotide phosphodiesterase (UMP) (periplasm) (EC 3.1.4.16), encoded by WP_018163708.1.
- 3'-UMP + H2O -> Phosphate + Uridine in the periplasm. 3'-nucleotidase (UMP) (periplasm) (EC 3.1.3.6), encoded by WP_018163708.1.
- 2',3'-Cyclic CMP + H2O -> 3'-cmp + H+ in the periplasm. 2',3'-cyclic-nucleotide phosphodiesterase (CMP) (periplasm) (EC 3.1.4.16), encoded by WP_018163708.1.
- 3'-cmp + H2O -> Cytidine + Phosphate in the periplasm. 3'-nucleotidase (CMP) (periplasm) (EC 3.1.3.6), encoded by WP_018163708.1.
- 2',3'-Cyclic AMP + H2O -> 3'-AMP + H+ in the periplasm. 2',3'-cyclic-nucleotide phosphodiesterase (AMP) (periplasm) (EC 3.1.4.16), encoded by WP_018163708.1.
- 3'-AMP + H2O -> Adenosine + Phosphate in the periplasm. 3'-nucleotidase (AMP) (periplasm) (EC 3.1.3.6), encoded by WP_018163708.1.
- 2',3'-Cyclic GMP + H2O -> 3'-GMP + H+ in the periplasm. 2',3'-cyclic-nucleotide phosphodiesterase (GMP) (periplasm) (EC 3.1.4.16), encoded by WP_018163708.1.
- 3'-GMP + H2O -> Guanosine + Phosphate in the periplasm. 3'-nucleotidase (GMP) (periplasm) (EC 3.1.3.6), encoded by WP_018163708.1.
- AMP + ATP <-> 2 ADP in the cytosol. Adenylate kinase (EC 2.7.4.3), encoded by WP_018164531.1.
- ATP -> CAMP + Diphosphate in the cytosol. Adenylate cyclase (EC 4.6.1.1), no gene assigned.
- CAMP + H2O -> AMP + H+ in the cytosol. 3',5'-cyclic-nucleotide phosphodiesterase (EC 3.1.4.53), encoded by WP_018163743.1 or WP_018165242.1.
- ATP + H+ + H2O -> ITP + Ammonium in the cytosol. ATP amine hydrolysis (spontaneous) (EC 3.5.4.18), spontaneous (no gene).
- H2O + ITP -> H+ + IDP + Phosphate in the cytosol. Nucleoside-triphosphatase (ITP) (EC 3.6.1.5), encoded by WP_018164844.1.
- H2O + ITP -> H+ + IMP + Diphosphate in the cytosol. Nucleoside triphosphate pyrophosphorylase (itp) (EC 3.6.1.8), encoded by WP_026183200.1.
- H2O + IMP -> Inosine + Phosphate in the cytosol. 5'-nucleotidase (IMP) (EC 3.1.3.5), encoded by WP_018165857.1.
- Inosine + Phosphate <-> Hypoxanthine + Alpha-D-Ribose 1-phosphate in the cytosol. Purine-nucleoside phosphorylase (Inosine) (EC 2.4.2.15), encoded by WP_018165807.1 or WP_018165808.1.
- Hypoxanthine + 5-Phospho-alpha-D-ribose 1-diphosphate -> IMP + Diphosphate in the cytosol. Hypoxanthine phosphoribosyltransferase (Hypoxanthine) (EC 2.4.2.8), encoded by WP_018164702.1.
- Deoxyinosine + Phosphate <-> 2-Deoxy-D-ribose 1-phosphate + Hypoxanthine in the cytosol. Purine-nucleoside phosphorylase (Deoxyinosine) (EC 2.4.2.4), encoded by WP_018165807.1 or WP_018165808.1.
- Deoxyuridine + Phosphate <-> 2-Deoxy-D-ribose 1-phosphate + Uracil in the cytosol. Deoxyuridine phosphorylase (EC 2.4.2.4), encoded by WP_018164219.1 or WP_018165808.1.
- Deoxyadenosine + Phosphate <-> 2-Deoxy-D-ribose 1-phosphate + Adenine in the cytosol. Purine-nucleoside phosphorylase (Deoxyadenosine) (EC 2.4.2.1), encoded by WP_018165807.1 or WP_018165808.1.
- Deoxyguanosine + Phosphate <-> 2-Deoxy-D-ribose 1-phosphate + Guanine in the cytosol. Purine-nucleoside phosphorylase (Deoxyguanosine) (EC 2.4.2.4), encoded by WP_018165807.1 or WP_018165808.1.
- Phosphate + Thymidine <-> 2-Deoxy-D-ribose 1-phosphate + Thymine in the cytosol. Thymidine phosphorylase (EC 2.4.2.4), encoded by WP_018164219.1.
- Guanine + 5-Phospho-alpha-D-ribose 1-diphosphate -> GMP + Diphosphate in the cytosol. Guanine phosphoribosyltransferase (EC 2.4.2.8), encoded by WP_018164702.1 or WP_018164839.1 or WP_018165327.1.
- ATP + GMP <-> ADP + GDP in the cytosol. Guanylate kinase (GMP:ATP) (EC 2.7.4.8), encoded by WP_018164911.1.
- GMP + H2O -> Guanosine + Phosphate in the cytosol. 5'-nucleotidase (GMP) (EC 3.1.3.5), encoded by WP_018163708.1 or WP_018165857.1.
- Guanosine + Phosphate <-> Guanine + Alpha-D-Ribose 1-phosphate in the cytosol. Purine-nucleoside phosphorylase (Guanosine) (EC 2.4.2.15), encoded by WP_018165807.1 or WP_018165808.1.
- Adenosine + Phosphate <-> Adenine + Alpha-D-Ribose 1-phosphate in the cytosol. Purine-nucleoside phosphorylase (Adenosine) (EC 2.4.2.1), encoded by WP_018165807.1 or WP_018165808.1.
- Adenine + 5-Phospho-alpha-D-ribose 1-diphosphate -> AMP + Diphosphate in the cytosol. Adenine phosphoribosyltransferase (EC 2.4.2.8), encoded by WP_018164839.1 or WP_018165327.1.
- Phosphate + Xanthosine <-> Alpha-D-Ribose 1-phosphate + Xanthine in the cytosol. Purine-nucleoside phosphorylase (Xanthosine) (EC 2.4.2.1), encoded by WP_018165807.1 or WP_018165808.1.
- Phosphate + Uridine <-> Alpha-D-Ribose 1-phosphate + Uracil in the cytosol. Pyrimidine-nucleoside phosphorylase (uracil) (EC 2.4.2.3), encoded by WP_018164123.1 or WP_018164219.1.
- 5-Phospho-alpha-D-ribose 1-diphosphate + Uracil -> Diphosphate + UMP in the cytosol. Uracil phosphoribosyltransferase (EC 2.4.2.9), encoded by WP_018165401.1 or WP_018165825.1.
- H2O + UMP -> Phosphate + Uridine in the cytosol. 5'-nucleotidase (UMP) (EC 3.1.3.5), encoded by WP_018163708.1 or WP_018165047.1 or WP_018165322.1 or WP_018165857.1.
- ATP + Uridine -> ADP + H+ + UMP in the cytosol. Uridine kinase  ATPUridine (EC 2.7.1.48), encoded by WP_018165026.1.
- ATP + UMP <-> ADP + UDP in the cytosol. UMP kinase (EC 2.7.4.4), encoded by WP_018164397.1 or WP_018165363.1.
- GTP + Uridine -> GDP + H+ + UMP in the cytosol. Uridine kinase (GTP:Uridine) (EC 2.7.1.48), encoded by WP_018165026.1.
- 5-Phospho-alpha-D-ribose 1-diphosphate + Xanthine -> Diphosphate + Xanthosine 5'-phosphate in the cytosol. Xanthine phosphoribosyltransferase (EC 2.4.2.8), encoded by WP_018164116.1 or WP_018164839.1.
- H2O + Xanthosine 5'-phosphate -> Phosphate + Xanthosine in the cytosol. 5'-nucleotidase (XMP) (EC 3.1.3.5), encoded by WP_018163708.1 or WP_018165857.1.
- Cytosine + H+ + H2O -> Ammonium + Uracil in the cytosol. Cytosine deaminase (EC 3.5.4.1), encoded by WP_018163674.1.
- ATP + CMP <-> ADP + CDP in the cytosol. Cytidylate kinase (CMP) (EC 2.7.4.25), encoded by WP_018164397.1.
- ATP + CDP <-> ADP + CTP in the cytosol. Nucleoside-diphosphate kinase (ATP:CDP) (EC 2.7.4.6), encoded by WP_018165486.1.
- CTP + H2O -> CDP + H+ + Phosphate in the cytosol. Nucleoside-triphosphatase (CTP) (EC 3.6.1.5), encoded by WP_018164844.1.
- CDP + Reduced thioredoxin -> DCDP + H2O + Oxidized thioredoxin in the cytosol. Ribonucleoside-diphosphate reductase (CDP) (EC 1.17.4.1), encoded by WP_018165473.1 or (WP_018165000.1 and WP_026183149.1).
- ATP + DCMP <-> ADP + DCDP in the cytosol. Cytidylate kinase (dCMP) (EC 2.7.4.25), encoded by WP_018164397.1.
- ATP + DCDP <-> ADP + DCTP in the cytosol. Nucleoside-diphosphate kinase (ATP:dCDP) (EC 2.7.4.6), encoded by WP_018165486.1.
- DCTP + H2O -> DCMP + H+ + Diphosphate in the cytosol. Nucleoside triphosphate pyrophosphorylase (dctp) (EC 3.6.1.65), encoded by WP_018165568.1.
- DCMP + H2O -> Deoxycytidine + Phosphate in the cytosol. 5'-nucleotidase (dCMP) (EC 3.1.3.89), encoded by WP_018163708.1.
- Deoxycytidine + H+ + H2O -> Deoxyuridine + Ammonium in the cytosol. Deoxycytidine deaminase (EC 3.5.4.5), encoded by WP_081600864.1.
- ATP + Deoxyuridine -> ADP + DUMP + H+ in the cytosol. Deoxyuridine kinase (ATP:Deoxyuridine) (EC 2.7.1.21), encoded by WP_018164328.1.
- DUMP + H2O -> Deoxyuridine + Phosphate in the cytosol. 5'-nucleotidase (dUMP) (EC 3.1.3.89), encoded by WP_018163708.1 or WP_018165047.1 or WP_018165322.1.
- DUMP + 5,10-Methylenetetrahydrofolate -> 7,8-Dihydrofolate + DTMP in the cytosol. Thymidylate synthase (EC 2.1.1.45), encoded by WP_018164238.1.
- ATP + DTMP <-> ADP + DTDP in the cytosol. DTMP kinase (EC 2.7.4.9), encoded by WP_018165388.1.
- ATP + DTDP <-> ADP + DTTP in the cytosol. Nucleoside-diphosphate kinase (ATP:dTDP) (EC 2.7.4.6), encoded by WP_018165486.1.
- DTMP + H2O -> Phosphate + Thymidine in the cytosol. 5'-nucleotidase (dTMP) (EC 3.1.3.89), encoded by WP_018163708.1 or WP_018165047.1 or WP_018165322.1.
- ATP + Thymidine -> ADP + DTMP + H+ in the cytosol. Thymidine kinase (ATP:thymidine) (EC 2.7.1.21), encoded by WP_018164328.1.
- ATP + DUMP <-> ADP + DUDP in the cytosol. Uridylate kinase (dUMP) (EC 2.7.4.9), encoded by WP_018164397.1 or WP_018165363.1 or WP_018165388.1.
- ATP + DUDP <-> ADP + DUTP in the cytosol. Nucleoside-diphosphate kinase (ATP:dUDP) (EC 2.7.4.6), encoded by WP_018165486.1.
- DUTP + H2O -> DUMP + H+ + Diphosphate in the cytosol. DUTP diphosphatase (EC 3.6.1.23), encoded by WP_018164002.1.
- CTP + H2O -> CMP + H+ + Diphosphate in the cytosol. Nucleoside triphosphate pyrophosphorylase (ctp) (EC 3.6.1.8), encoded by WP_018165568.1.
- CTP + Reduced thioredoxin -> DCTP + H2O + Oxidized thioredoxin in the cytosol. Ribonucleoside triphosphate reductase  CTP (EC 1.17.4.2), encoded by WP_018164371.1 or WP_018164676.1 or WP_026183133.1.
- ATP + DAMP <-> ADP + DADP in the cytosol. Deoxyadenylate kinase (EC 2.7.4.3), encoded by WP_018164531.1 or WP_018165778.1.
- ATP + DADP <-> ADP + DATP in the cytosol. Nucleoside-diphosphate kinase (ATP:dADP) (EC 2.7.4.6), encoded by WP_018165486.1.
- 2 GTP -> 2 Diphosphate + Cyclic diguanosine monophosphate in the cytosol. Diguanylate cyclase, encoded by WP_018163948.1 or WP_018164455.1 or WP_018164460.1 or WP_018165194.1 or WP_018165240.1 or WP_018165242.1 or WP_018165834.1 or WP_040833366.1.
- GTP + H+ + H2O -> Ammonium + XTP in the cytosol. GTP amine hydrolysis (spontaneous), spontaneous (no gene).
- H2O + XTP -> H+ + Diphosphate + Xanthosine 5'-phosphate in the cytosol. Nucleoside triphosphate pyrophosphorylase (xtp) (EC 3.6.1.66), encoded by WP_026183200.1.
- H2O + 5-Phosphoguanylyl(3->5)guanosine -> 2 GMP + H+ in the cytosol. Linear diguanylate phosphodiesterase, no gene assigned.
- ATP + GDP <-> ADP + GTP in the cytosol. Nucleoside-diphosphate kinase (ATP:GDP) (EC 2.7.4.6), encoded by WP_018165486.1.
- ATP + UDP <-> ADP + UTP in the cytosol. Nucleoside-diphosphate kinase (ATP:UDP) (EC 2.7.4.6), encoded by WP_018165486.1.
- Reduced thioredoxin + UTP -> DUTP + H2O + Oxidized thioredoxin in the cytosol. Ribonucleoside triphosphate reductase  UTP (EC 1.17.4.2), encoded by WP_018164371.1 or WP_018164676.1 or WP_026183133.1.
- ATP + H+ + Nicotinate D-ribonucleotide <-> Deamino-NAD+ + Diphosphate in the cytosol. Nicotinate-nucleotide adenylyltransferase (EC 2.7.7.18), encoded by WP_018164896.1 or WP_018165494.1.
- CMP + H2O -> Cytidine + Phosphate in the cytosol. 5'-nucleotidase (CMP) (EC 3.1.3.91), encoded by WP_018163708.1 or WP_018165857.1.
- Cytidine + H+ + H2O -> Ammonium + Uridine in the cytosol. Cytidine deaminase (EC 3.5.4.5), encoded by WP_081600864.1.
- ATP + Cytidine -> ADP + CMP + H+ in the cytosol. ATP:cytidine 5'-phosphotransferase (EC 2.7.1.48), encoded by WP_018165026.1.
- Cytidine + GTP -> CMP + GDP + H+ in the cytosol. Cytidine kinase (GTP) (EC 2.7.1.48), encoded by WP_018165026.1.
- DAMP + H2O -> Deoxyadenosine + Phosphate in the cytosol. 5'-nucleotidase (dAMP) (EC 3.1.3.89), encoded by WP_018163708.1.
- Deoxyadenosine + H+ + H2O -> Deoxyinosine + Ammonium in the cytosol. Deoxyadenosine deaminase (EC 3.5.4.4), encoded by WP_018163738.1.
- AMP + H2O -> Adenosine + Phosphate in the cytosol. 5'-nucleotidase (AMP) (EC 3.1.3.5), encoded by WP_018163708.1 or WP_018165857.1.
- Adenosine + H+ + H2O -> Inosine + Ammonium in the cytosol. Adenosine deaminase (EC 3.5.4.4), encoded by WP_018163738.1.
- Adenosine + ATP -> ADP + AMP + H+ in the cytosol. Adenosine kinase (EC 2.7.1.74), encoded by WP_018163733.1.
- GTP + H2O -> GDP + H+ + Phosphate in the cytosol. Nucleoside-triphosphatase (GTP) (EC 3.6.5.6), encoded by WP_018164844.1.
- GTP + H2O -> GMP + H+ + Diphosphate in the cytosol. Nucleoside triphosphate pyrophosphorylase (gtp) (EC 3.6.1.8), encoded by WP_018165494.1.
- ADP + Reduced thioredoxin -> DADP + H2O + Oxidized thioredoxin in the cytosol. Ribonucleoside-diphosphate reductase (ADP) (EC 1.17.4.1), encoded by WP_018165473.1.
- GDP + Reduced thioredoxin -> DGDP + H2O + Oxidized thioredoxin in the cytosol. Ribonucleoside-diphosphate reductase (GDP) (EC 1.17.4.1), encoded by WP_018165473.1 or (WP_018165000.1 and WP_026183149.1).
- ATP + DGMP <-> ADP + DGDP in the cytosol. Deoxyguanylate kinase (dGMP:ATP) (EC 2.7.4.8), encoded by WP_018164911.1.
- ATP + DGDP <-> ADP + DGTP in the cytosol. Nucleoside-diphosphate kinase (ATP:dGDP) (EC 2.7.4.6), encoded by WP_018165486.1.
- DGTP + H2O -> DGMP + H+ + Diphosphate in the cytosol. Nucleoside triphosphate pyrophosphorylase (dgtp) (EC 3.6.1.19), encoded by WP_018165494.1.
- DGMP + H2O -> Deoxyguanosine + Phosphate in the cytosol. 5'-nucleotidase (dGMP) (EC 3.1.3.89), encoded by WP_018163708.1.
- Reduced thioredoxin + UDP -> DUDP + H2O + Oxidized thioredoxin in the cytosol. Ribonucleoside-diphosphate reductase (UDP) (EC 1.17.4.1), encoded by WP_018165473.1.
- ATP + Reduced thioredoxin -> DATP + H2O + Oxidized thioredoxin in the cytosol. Ribonucleoside triphosphate reductase  ATP (EC 1.17.4.2), encoded by WP_018164371.1 or WP_018164676.1 or WP_026183133.1.
- GTP + Reduced thioredoxin -> DGTP + H2O + Oxidized thioredoxin in the cytosol. Ribonucleoside triphosphate reductase  GTP (EC 1.17.4.2), encoded by WP_018164371.1 or WP_018164676.1 or WP_026183133.1.

Genes: WP_018163708.1, WP_018163738.1, WP_018164531.1, WP_018163733.1, WP_018164839.1, WP_018165327.1, WP_018163674.1, WP_081600864.1, WP_018165026.1, WP_018164397.1, WP_018165778.1, WP_018164911.1, WP_018163948.1, WP_018164455.1, WP_018164460.1, WP_018165194.1, WP_018165240.1, WP_018165242.1, WP_018165834.1, WP_040833366.1, WP_018165388.1, WP_018164328.1, WP_018164219.1, WP_018165808.1, WP_018164002.1, WP_018164702.1, WP_018165486.1, WP_018164896.1, WP_018165494.1, WP_018165047.1, WP_018165322.1, WP_018165857.1, WP_018164844.1, WP_026183200.1, WP_018165568.1, WP_018163743.1, WP_018165807.1, WP_018164123.1, WP_018165473.1, WP_018165000.1, WP_026183149.1, WP_018164371.1, WP_018164676.1, WP_026183133.1, WP_018164238.1, WP_018165363.1, WP_018165401.1, WP_018165825.1, WP_018164116.1

Subsystem: Nucleotide Salvage Pathway